Glycosphingolipid biosynthesis - ganglio series in Coprinopsis cinerea (strain Okayama-7 / 130 / ATCC MYA-4618 / FGSC 9003)
Subsystem of Path2Models BMID000000141739, a genome-scale metabolic model of Coprinopsis cinerea (strain Okayama-7 / 130 / ATCC MYA-4618 / FGSC 9003). It holds 2 reactions and 2 genes.
The model assigns no subsystems; reactions are grouped by the KEGG pathway of their KEGG reaction, so a group may be only a fragment of its pathway. Arrows are two-way because the pipeline did not curate directions.

1. (N-Acetylneuraminyl)-galactosylglucosylceramide N-acetylgalactosaminyltransferase (MNXR56880_i), EC 2.4.1.165, 2.4.1.92
   H(+) + UDP + beta-D-GalNAc-(1->4)-[alpha-Neu5Ac-(2->3)]-beta-D-Gal-(1->4)-beta-D-Glc-(1<->1')-Cer ⇌ UDP-N-acetyl-alpha-D-galactosamine + alpha-N-acetylneuraminyl-(2->3)-alpha-D-galactosyl-(1->4)-beta-D-glucosyl-(1<->1)-ceramide  (intracellular)
   Genes: CC1G_03420 or CC1G_03425

2. N-Acetyl-D-galactosaminyl-(N-acetylneuraminyl)-D-galactosyl-D- glucosylceramide N-acetylhexosaminohydrolase (MNXR59672_i), EC 3.2.1.52
   H2O + beta-D-GalNAc-(1->4)-[alpha-Neu5Ac-(2->3)]-beta-D-Gal-(1->4)-beta-D-Glc-(1<->1')-Cer ⇌ N-acetyl-D-galactosamine + alpha-N-acetylneuraminyl-(2->3)-alpha-D-galactosyl-(1->4)-beta-D-glucosyl-(1<->1)-ceramide  (intracellular)
   Genes: CC1G_03420 or CC1G_03425